Pathway: Homologous recombination - Macrococcus bovicus
KEGG pathway mboc03440
Organism: Macrococcus bovicus (Prokaryotes > Bacteria > Bacilli > Macrococcus)
Genes are placed on KEGG's reference pathway by orthology. The organism may not use every step.
Only part of this genome's gene assignments is listed here.
Class: Genetic Information Processing > Replication and repair

Genes:
  pnp (QSV55_05180): polyribonucleotide nucleotidyltransferase [K00962; EC 2.7.7.8]
  dnaB (QSV55_00505): replicative DNA helicase [K02314; EC 5.6.2.3]
  dnaG (QSV55_06595): DNA primase [K02316; EC 2.7.7.101]
  polA (QSV55_07700): DNA polymerase I [K02335; EC 2.7.7.7]
  dnaN (QSV55_00430): DNA polymerase III subunit beta [K02338; EC 2.7.7.7]
  holA (QSV55_06720): DNA polymerase III subunit delta [K02340; EC 2.7.7.7]
  dnaX (QSV55_11170): DNA polymerase III subunit gamma/tau [K02343; EC 2.7.7.7]
  QSV55_05550: exonuclease SbcCD subunit D [K03547]
  ruvB (QSV55_06970): holliday junction DNA helicase RuvB [K03551; EC 5.6.2.4]
  recA (QSV55_05240): recombination protein RecA [K03553]
  recX (QSV55_09260): regulatory protein [K03565]
  recO (QSV55_06615): DNA repair protein RecO (recombination protein O) [K03584]
  recF (QSV55_00460): DNA replication and repair protein RecF [K03629]
  recN (QSV55_06320): DNA repair protein RecN (Recombination protein N) [K03631]
  recQ (QSV55_02955): DNA helicase RecQ [K03654; EC 5.6.2.4]
  recG (QSV55_04840): ATP-dependent DNA helicase RecG [K03655; EC 5.6.2.4]
  priA (QSV55_04735): primosomal protein N' (replication factor Y) (superfamily II helicase) [K04066; EC 5.6.2.4]
  recR (QSV55_11160): recombination protein RecR [K06187]
  recJ (QSV55_06945): single-stranded-DNA-specific exonuclease [K07462; EC 3.1.-.-]
  dnaI (QSV55_07665): primosomal protein DnaI [K11144]
  addA (QSV55_03625): ATP-dependent helicase/nuclease subunit A [K16898; EC 5.6.2.4, 3.1.-.-]
  addB (QSV55_03620): ATP-dependent helicase/nuclease subunit B [K16899; EC 5.6.2.4, 3.1.-.-]
